A KEGG organism pathway
Organism: Streptomyces tanashiensis (Prokaryotes > Bacteria > Actinomycetota > Streptomyces)
Projected from a reference pathway through KEGG orthologs, so not all of it need apply to this organism.

## Reaction sequence 1 (genes listed for only part of it)
(1) Sulfur-carrier protein => Adenylyl-[sulfur-carrier protein]. Reaction R07459. No gene is listed for this step.
(2) Adenylyl-[sulfur-carrier protein] => Thiocarboxy-[sulfur-carrier protein]. Reaction R07461. No gene is listed for this step.
(3) New starting compound: Glycine => Iminoglycine. Glycine + Oxygen <=> Iminoglycine + Hydrogen peroxide (R07463, EC 1.4.3.19). Catalysed by glycine oxidase: thiO (LDH80_28705).
(4) 1-Deoxy-D-xylulose 5-phosphate + Iminoglycine + Thiocarboxy-[sulfur-carrier protein] => 2-[(2R,5Z)-2-Carboxy-4-methylthiazol-5(2H)-ylidene]ethyl phosphate. 1-Deoxy-D-xylulose 5-phosphate + Iminoglycine + Thiocarboxy-[sulfur-carrier protein] <=> 2-[(2R,5Z)-2-Carboxy-4-methylthiazol-5(2H)-ylidene]ethyl phosphate + Sulfur-carrier protein + 2 H2O (R10247, EC 2.8.1.10). Catalysed by thiazole synthase: LDH80_28695.
(5) 2-[(2R,5Z)-2-Carboxy-4-methylthiazol-5(2H)-ylidene]ethyl phosphate => 2-(2-Carboxy-4-methylthiazol-5-yl)ethyl phosphate. Reaction R09977. No gene is listed for this step.
(6) New starting compound: Aminoimidazole ribotide => 4-Amino-2-methyl-5-(phosphooxymethyl)pyrimidine. Aminoimidazole ribotide + S-Adenosyl-L-methionine <=> 4-Amino-2-methyl-5-(phosphooxymethyl)pyrimidine + 5'-Deoxyadenosine + L-Methionine + Formate + CO (R03472, EC 4.1.99.17). Catalysed by phosphomethylpyrimidine synthase: thiC (LDH80_20105).
(7) 4-Amino-2-methyl-5-(phosphooxymethyl)pyrimidine => 4-Amino-5-hydroxymethyl-2-methylpyrimidine diphosphate. ATP + 4-Amino-2-methyl-5-(phosphooxymethyl)pyrimidine <=> ADP + 4-Amino-5-hydroxymethyl-2-methylpyrimidine diphosphate (R04509, EC 2.7.4.7). Catalysed by hydroxymethylpyrimidine/phosphomethylpyrimidine kinase: thiD (LDH80_12405).
(8) 4-Amino-5-hydroxymethyl-2-methylpyrimidine diphosphate + 2-(2-Carboxy-4-methylthiazol-5-yl)ethyl phosphate => Thiamin monophosphate. 4-Amino-5-hydroxymethyl-2-methylpyrimidine diphosphate + 2-(2-Carboxy-4-methylthiazol-5-yl)ethyl phosphate <=> Thiamin monophosphate + Diphosphate + CO2 (R10712, EC 2.5.1.3). Catalysed by thiamine-phosphate pyrophosphorylase: thiE (LDH80_28720).
(9) Thiamin monophosphate => Thiamin diphosphate. ATP + Thiamin monophosphate <=> ADP + Thiamin diphosphate (R00617, EC 2.7.4.16). Catalysed by thiamine-monophosphate kinase: LDH80_12410.

## Reaction sequence 2 (genes listed for only part of it)
(1) 5-(2-Hydroxyethyl)-4-methylthiazole => 4-Methyl-5-(2-phosphooxyethyl)thiazole. Reaction R04448. No gene is listed for this step.
(2) New starting compound: 4-Amino-5-hydroxymethyl-2-methylpyrimidine => 4-Amino-2-methyl-5-(phosphooxymethyl)pyrimidine. ATP + 4-Amino-5-hydroxymethyl-2-methylpyrimidine <=> ADP + 4-Amino-2-methyl-5-(phosphooxymethyl)pyrimidine (R03471, EC 2.7.1.49). Catalysed by hydroxymethylpyrimidine/phosphomethylpyrimidine kinase: thiD.
(3) 4-Amino-2-methyl-5-(phosphooxymethyl)pyrimidine => 4-Amino-5-hydroxymethyl-2-methylpyrimidine diphosphate. Reaction R04509 (thiD), as in step 7 of reaction sequence 1.
(4) 4-Amino-5-hydroxymethyl-2-methylpyrimidine diphosphate + 4-Methyl-5-(2-phosphooxyethyl)thiazole => Thiamin monophosphate. 4-Amino-5-hydroxymethyl-2-methylpyrimidine diphosphate + 4-Methyl-5-(2-phosphooxyethyl)thiazole <=> Diphosphate + Thiamin monophosphate (R03223, EC 2.5.1.3). Catalysed by thiamine-phosphate pyrophosphorylase: thiE.

## Further reactions
  Thiamin monophosphate => Thiamine. Thiamin monophosphate + H2O <=> Thiamine + Orthophosphate (R02135, EC 3.1.3.100). Catalysed by ribosome biogenesis GTPase / thiamine phosphate phosphatase: rsgA (LDH80_14120), rsgA (LDH80_09530).
  Thiamin diphosphate => Thiamin monophosphate. Thiamin diphosphate + H2O <=> Thiamin monophosphate + Orthophosphate (R00615, EC 3.6.1.-). Catalysed by ribosome biogenesis GTPase / thiamine phosphate phosphatase: rsgA.
  Thiamin diphosphate => Thiamin triphosphate. Thiamin diphosphate + ADP <=> Thiamin triphosphate + AMP (R11319, EC 2.7.4.3). Catalysed by adenylate kinase: LDH80_16560.
  D-Glyceraldehyde 3-phosphate + Pyruvate => 1-Deoxy-D-xylulose 5-phosphate. Pyruvate + D-Glyceraldehyde 3-phosphate <=> 1-Deoxy-D-xylulose 5-phosphate + CO2 (R05636, EC 2.2.1.7). Catalysed by 1-deoxy-D-xylulose-5-phosphate synthase: dxs (LDH80_10155).
  [Enzyme]-cysteine + L-Cysteine => [Enzyme]-S-sulfanylcysteine. [Enzyme]-cysteine + L-Cysteine <=> [Enzyme]-S-sulfanylcysteine + L-Alanine (R07460, EC 2.8.1.7). Catalysed by cysteine desulfurase: LDH80_12865, LDH80_28465.

This pathway is Thiamine metabolism - Streptomyces tanashiensis.
KEGG pathway staa00730
Class: Metabolism > Metabolism of cofactors and vitamins
